Putrescine degradation in Toxostoma redivivum

Class: Amine and polyamine degradation. Proteins placed by automatic annotation (unreviewed entries).

Sub-pathway: N-acetylputrescine from putrescine
Step 1 of 1: diamine N-acetyltransferase (EC 2.3.1.57). Genes: Sat1 (TOXRED_R09914, A0A7K5J182)
  an alkane-alpha,omega-diamine + acetyl-CoA = an N-acetylalkane-alpha,omega-diamine + CoA + H(+) [RHEA:11116]
  spermidine + acetyl-CoA = N(1)-acetylspermidine + CoA + H(+) [RHEA:28150]
  spermine + acetyl-CoA = N(1)-acetylspermine + CoA + H(+) [RHEA:33099]
